Retinol metabolism in Ptilonorhynchus violaceus

Class: Cofactor metabolism. Proteins placed by automatic annotation (unreviewed entries).

Member: NADP-retinol dehydrogenase (EC 1.1.1.300). Genes: Rdh10 (PTIVIO_R03526, A0A7K6CD24)
  all-trans-retinol + NADP(+) = all-trans-retinal + NADPH + H(+) [RHEA:25033]
